A KEGG organism pathway
Organism: Kluyvera sp. CRP (Prokaryotes > Bacteria > Enterobacteria > Kluyvera)
Projected from a reference pathway through KEGG orthologs, so not all of it need apply to this organism.

## Genes
- K7B04_05780: lateral flagellin LafA [K02406]
- K7B04_20110: FliC/FljB family flagellin [K02406]
- K7B04_18780: type III secretion system needle complex protein [K03221]
- K7B04_00310: type 1 fimbrial protein [K07345]
- K7B04_05155: fimbrial protein [K07345]
- fimA (K7B04_08865): type 1 fimbrial major subunit FimA [K07345]
- K7B04_10365: type 1 fimbrial protein [K07345]
- K7B04_14705: fimbrial protein [K07345]
- K7B04_19140: fimbrial protein [K07345]
- K7B04_20730: type 1 fimbrial protein [K07345]
- K7B04_24080: fimbrial protein [K07345]
- sctE (K7B04_18810): invasin B [K13285]
- sctI (K7B04_18775): type III secretion system inner rod subunit SctI [K22487]

Name of this pathway: Shigellosis - Kluyvera sp. CRP
KEGG pathway klu05131
Class: Human Diseases > Infectious disease: bacterial

Shigellosis, or bacillary dysentery, is an intestinal infection caused by Shigella, a genus of enterobacteria. Shigella are potential food-borne pathogens that are capable of colonizing the intestinal epithelium by exploiting epithelial-cell functions and circumventing the host innate immune response. During basolateral entry into the host-cell cytoplasm, Shigella deliver a subset of effectors into the host cells through the type III secretion system. The effectors induce membrane ruffling through the stimulation of the Rac1-WAVE-Arp2/3 pathway, enabling bacterial entry into the epithelial cells. During multiplication within the cells, Shigella secrete another subset of effectors. VirG induces actin polymerization at one pole of the bacteria, allowing the bacteria to spread intracellularly and to infect adjacent cells. OspF, OspG and IpaH(9.8) downregulate the production of proinflammatory cytokines such as IL-8, helping bacteria circumvent the innate immune response.
